NAD(+) biosynthesis in Halorubrum cibi

Class: Cofactor biosynthesis. Proteins placed by automatic annotation (unreviewed entries).

Sub-pathway: NAD(+) from deamido-NAD(+) (ammonia route)
Step 1 of 1: NAD(+) synthase (EC 6.3.1.5). Genes: nadE (SAMN06264867_101201, A0A521AJP5), SAMN06264867_1057 (A0A521CR76)
  deamido-NAD(+) + NH4(+) + ATP = AMP + diphosphate + NAD(+) + H(+) [RHEA:21188]

Sub-pathway: NAD(+) from nicotinamide D-ribonucleotide
Step 1 of 1: nicotinamide-nucleotide adenylyltransferase (EC 2.7.7.1). Genes: SAMN06264867_109104 (A0A521E6Q4)
  beta-nicotinamide D-ribonucleotide + ATP + H(+) = diphosphate + NAD(+) [RHEA:21360]

Sub-pathway: quinolinate from L-kynurenine
Step 2 of 3: kynureninase (EC 3.7.1.3). Genes: SAMN06264867_101209 (A0A521AK38)
  3-hydroxy-L-kynurenine + H2O = 3-hydroxyanthranilate + L-alanine + H(+) [RHEA:25143]
  L-kynurenine + H2O = anthranilate + L-alanine + H(+) [RHEA:16813]

Not placed at a step:
Other members. Genes: SAMN06264867_104129 (A0A521CFM4)
